A KEGG organism pathway
Organism: Lacrimispora sinapis (Prokaryotes > Bacteria > Clostridia > Lacrimispora)
The steps and any description are KEGG's general ones. This genome's genes are matched to them by orthology.
Only part of this genome's gene assignments is listed here.

Reactions
D-Glucuronolactone <=> D-Glucarate. D-Glucuronolactone + NAD+ + 2 H2O <=> D-Glucarate + NADH + H+ (R02957, EC 1.2.1.3). Catalysed by aldehyde dehydrogenase (NAD+): VIG27_16470.
2,5-Dioxopentanoate <=> 2-Oxoglutarate. 2,5-Dioxopentanoate + NADP+ + H2O <=> 2-Oxoglutarate + NADPH + H+ (R00264, EC 1.2.1.3). Catalysed by aldehyde dehydrogenase (NAD+): VIG27_16470.
3-Dehydro-L-gulonate <=> (4R,5S)-4,5,6-Trihydroxy-2,3-dioxohexanoate. 3-Dehydro-L-gulonate + NAD+ <=> (4R,5S)-4,5,6-Trihydroxy-2,3-dioxohexanoate + NADH + H+ (R02637, EC 1.1.1.130). Catalysed by 3-dehydro-L-gulonate 2-dehydrogenase: yiaK (VIG27_01940).
3-Dehydro-L-gulonate <=> (4R,5S)-4,5,6-Trihydroxy-2,3-dioxohexanoate. 3-Dehydro-L-gulonate + NADP+ <=> (4R,5S)-4,5,6-Trihydroxy-2,3-dioxohexanoate + NADPH + H+ (R02639, EC 1.1.1.130). Catalysed by 3-dehydro-L-gulonate 2-dehydrogenase: yiaK.

The pathway described above: Ascorbate and aldarate metabolism - Lacrimispora sinapis
KEGG pathway lsia00053
Class: Metabolism > Carbohydrate metabolism
